Organism: Chlamydomonas reinhardtii
Source: MapMan bin assignment (MapMan 3, JGI v5.5)

Subgroup 1 (1):
CHLRE_06g251951v5

MapMan bin: RNA > processing > 3' end processing > Pfs2;RNA
Parent bin: RNA > processing > 3' end processing
Child terms with annotated genes: RNA > processing > 3' end processing > Pfs2;RNA > processing (1)
